One subsystem of Corynebacterium-Pseudopelargi (paromita98/RECONSTRUCTION-OF-GENOME-SCALE-METABOLIC-MODEL), a genome-scale metabolic model of Corynebacterium pseudopelargi: 7 reactions and 1 gene.

reaction | equation | compartment | EC | gene rule | PMID
L-Cysteine hydrogen-sulfide-lyase (deaminating; pyruvate-forming) | H2O + L-Cysteine => H+ + Pyruvate + NH3 + H2S | cytosol | 4.4.1.1, 4.2.1.15 | NZ_CP033898_1_538592_539713 | -
L-Cystine L-Cysteine-lyase (deaminating) | H2O + L-Cystine <=> Pyruvate + NH3 + Thiocysteine | cytosol | 4.4.1.1, 4.2.1.15 | NZ_CP033898_1_538592_539713 | -
Cystathionine L-homocysteine-lyase (deaminating) | H2O + Cystathionine => Pyruvate + NH3 + Homocysteine | cytosol | 4.4.1.13, 4.4.1.6, 4.4.1.8 | - | -
Selenocystathionine L-homocysteine-lyase (deaminating) | H2O + Selenocystathionine => Pyruvate + NH3 + Selenohomocysteine | cytosol | 4.4.1.13, 4.4.1.6, 4.4.1.8 | - | -
S-Alkyl-L-cysteine alkylthiol-lyase (deaminating) | H2O + H+ + S-Alkyl-L-cysteine => Pyruvate + NH3 + Alkyl thiol | cytosol | 4.4.1.13, 4.4.1.6, 4.4.1.8 | - | -
RS-CH2-CH(NH3+)COO- thiol-lyase (deaminating) | H2O + H+ + S-Aryl-L-cysteine => Pyruvate + NH3 + RSH | cytosol | 4.4.1.13, 4.4.1.6, 4.4.1.8 | - | -
L-cystathionine L-homocysteine-lyase (deaminating; pyruvate-forming) | H2O + (2R)-2-azaniumyl-4-{[(2R)-2-azaniumyl-2-carboxylatoethyl]sulfanyl}butanoate => Pyruvate + NH3 + Homocysteine | cytosol | 4.4.1.13, 4.4.1.6, 4.4.1.8 | - | -

Subsystem: glucosinolate biosynthesis from tetrahomomethionine